Protein export - Idiomarina loihiensis GSL 199
KEGG pathway ili03060
Organism: Idiomarina loihiensis GSL 199 (Prokaryotes > Bacteria > other Gammaproteobacteria > Idiomarina)
Genes are placed on KEGG's reference pathway by orthology. The organism may not use every step.
Class: Genetic Information Processing > Folding, sorting and degradation

Genes:
* secY (K734_09545): preprotein translocase subunit SecY [K03076]
* secE (K734_01700): preprotein translocase subunit SecE [K03073]
* K734_04880: biopolymer transport protein [K03075]
* secD (K734_10820): preprotein translocase subunit SecD [K03072]
* K734_10815: preprotein translocase subunit SecF [K03074]
* yajC (K734_10825): preprotein translocase subunit YajC [K03210]
* K734_13270: preprotein translocase subunit YidC [K03217]
* K734_02230: preprotein translocase subunit SecA [K03070; EC 7.4.2.8]
* K734_01175: preprotein translocase subunit SecB [K03071]
* K734_08700: Signal recognition particle GTPase [K03106; EC 3.6.5.4]
* K734_01130: Signal recognition particle GTPase [K03110]
* K734_03505: arsenical pump-driving ATPase [K01551; EC 7.3.2.7, 7.3.-.-]
* K734_06215: Sec-independent protein secretion pathway protein [K03116]
* K734_11930: Sec-independent protein secretion pathway protein [K03116]
* K734_11925: Sec-independent protein secretion pathway protein [K03117]
* K734_11920: Sec-independent protein secretion pathway component TatC [K03118]
* K734_04075: Signal peptidase I [K03100; EC 3.4.21.89]
* K734_03170: lipoprotein signal peptidase [K03101; EC 3.4.23.36]
* K734_05670: lipoprotein signal peptidase [K03101; EC 3.4.23.36]
* K734_06240: lipoprotein signal peptidase [K03101; EC 3.4.23.36]
* K734_08225: lipoprotein signal peptidase [K03101; EC 3.4.23.36]
